One subsystem of EMBL GEMs Xylophilus ampelinus CCH5 B3, a genome-scale metabolic model of Xylophilus ampelinus CCH5 B3: 104 reactions and 104 genes.
The model file names no subsystems; reactions are grouped by the subsystem or pathway that their identifiers have in BiGG, VMH, KEGG or MetaCyc, so a group may be only a fragment of its pathway.

1. S-Propane-1,2-diol facilitated transport
   (S)-Propane-1,2-diol [extracellular space] ⇌ (S)-Propane-1,2-diol [cytosol]
   Genes: WP_066120360.1

2. Lacaldehyde reductase (S-propane-1,2-diol forming), EC 1.1.1.77
   H+ + L-Lactaldehyde + NADH ⇌ (S)-Propane-1,2-diol + NAD+  (cytosol)
   Genes: WP_083955408.1

3. 2-dehydro-D-gluconate reductase (NADH)
   H+ + NADH + 2-Dehydro-D-gluconate → D-Gluconate + NAD+  (cytosol)
   Genes: WP_066116674.1

4. 5-dehydro-D-gluconate reductase, EC 1.1.1.69
   5-Dehydro-D-gluconate + H+ + NADPH ⇌ D-Gluconate + NADP+  (cytosol)
   Genes: WP_066117434.1

5. Gluconokinase, EC 2.7.1.12
   ATP + D-Gluconate → 6-Phospho-D-gluconate + ADP + H+  (cytosol)
   Genes: WP_083955374.1

6. 2-dehydro-D-gluconate reductase (NADPH), EC 1.1.1.215
   H+ + NADPH + 2-Dehydro-D-gluconate → D-Gluconate + NADP+  (cytosol)
   Genes: WP_066116674.1

7. 2hh24dd hydratase
   H2O + 2-Hydroxyhepta-2-4-dienedioate → 2,4-Dihydroxyhept-2-enedioate  (cytosol)
   Genes: WP_066118005.1 or WP_066123179.1

8. 2,4-dihydroxyhept-2-ene-1,7-dioic acid aldolase, EC 4.1.2.52
   2,4-Dihydroxyhept-2-enedioate → Pyruvate + Succinic semialdehyde  (cytosol)
   Genes: WP_066122768.1

9. 2-dehydro-3-deoxy-6-phosphogalactonate aldolase, EC 4.1.2.55
   2-Dehydro-3-deoxy-D-galactonate 6-phosphate ⇌ Glyceraldehyde 3-phosphate + Pyruvate  (cytosol)
   Genes: WP_066114364.1

10. Methylisocitrate lyase, EC 4.1.3.30
   Methylisocitrate ⇌ Pyruvate + Succinate  (cytosol)
   Genes: WP_066116013.1 or WP_066121190.1

11. 3-hydroxycinnamate hydroxylase, EC 1.14.13.127
   3-hydroxycinnamic acid + H+ + NADH + O2 → 2,3-dihydroxicinnamic acid + H2O + NAD+  (cytosol)
   Genes: WP_083955124.1 or WP_083955575.1

12. 2,3-dihydroxycinnamate 1,2-dioxygenase, EC 1.13.11.16
   2,3-dihydroxicinnamic acid + O2 → H+ + 2-hydroxy-6-ketononatrienedioate  (cytosol)
   Genes: WP_066116500.1

13. 2-hydroxy-6-ketononotrienedioate hydrolase, EC 3.7.1.14
   H2O + 2-hydroxy-6-ketononatrienedioate → Fumarate + H+ + 2-Oxopent-4-enoate  (cytosol)
   Genes: WP_083955395.1

14. 2-oxopent-4-enoate hydratase, EC 4.2.1.80
   H2O + 2-Oxopent-4-enoate → 4-Hydroxy-2-oxopentanoate  (cytosol)
   Genes: WP_066118005.1 or WP_066123179.1

15. 3-(3-hydroxy-phenyl)propionate hydroxylase, EC 1.14.13.127
   3-(3-hydroxy-phenyl)propionate + H+ + NADH + O2 → 3-(2,3-Dihydroxyphenyl)propanoate + H2O + NAD+  (cytosol)
   Genes: WP_083955124.1 or WP_083955575.1

16. 2,3-dihydroxypheylpropionate 1,2-dioxygenase, EC 1.13.11.16
   3-(2,3-Dihydroxyphenyl)propanoate + O2 → H+ + 2-Hydroxy-6-oxonona-2,4-diene-1,9-dioate  (cytosol)
   Genes: WP_066116500.1

17. 2-hydroxy-6-ketonona-2,4-dienedioic acid hydrolase, EC 3.7.1.14
   H2O + 2-Hydroxy-6-oxonona-2,4-diene-1,9-dioate → H+ + 2-Oxopent-4-enoate + Succinate  (cytosol)
   Genes: WP_083955395.1

18. Arabinose-5-phosphate isomerase, EC 5.3.1.13
   D-Ribulose 5-phosphate ⇌ D-Arabinose 5-phosphate  (cytosol)
   Genes: WP_066116577.1

19. N-acetylmuramate 6-phosphate hydrolase, EC 4.2.1.126
   N-acetylmuramate 6-phosphate + H2O → N-Acetyl-D-glucosamine 6-phosphate + D-Lactate  (cytosol)

20. N-acetylmannosamine 6-phosphate epimerase, EC 5.1.3.9
   N-Acetyl-D-mannosamine 6-phosphate ⇌ N-Acetyl-D-glucosamine 6-phosphate  (cytosol)

21. Alcohol dehydrogenase (glycerol), EC 1.1.1.72
   D-Glyceraldehyde + H+ + NADH ⇌ Glycerol + NAD+  (cytosol)
   Genes: WP_066113357.1

22. Glycerol kinase, EC 2.7.1.30
   ATP + Glycerol → ADP + Glycerol 3-phosphate + H+  (cytosol)
   Genes: WP_066118219.1

23. Glycerol-3-phosphate dehydrogenase (NADP), EC 1.1.1.94
   Glycerol 3-phosphate + NADP+ ⇌ Dihydroxyacetone phosphate + H+ + NADPH  (cytosol)
   Genes: WP_066114494.1

24. Alkaline phosphatase, EC 3.1.3.2
   Dihydroxyacetone phosphate + H2O → Dihydroxyacetone + Phosphate  (cytosol)
   Genes: WP_083955258.1

25. Aldehyde dehydrogenase (phenylacetaldehyde, NAD), EC 1.2.1.5
   H2O + NAD+ + Phenylacetaldehyde ⇌ 2 H+ + NADH + Phenylacetic acid  (cytosol)
   Genes: WP_066123036.1

26. Phenylacetate-CoA ligase, EC 6.2.1.30
   ATP + CoA + Phenylacetic acid → AMP + Phenylacetyl-CoA + Diphosphate  (cytosol)
   Genes: WP_066117974.1

27. Ring 1,2-phenylacetyl-CoA epoxidase (NADPH)
   H+ + NADPH + O2 + Phenylacetyl-CoA → H2O + NADP+ + Ring 1,2-epoxyphenylacetyl-CoA  (cytosol)
   Genes: WP_066117976.1 and WP_066117977.1 and WP_066117979.1 and WP_066117982.1 and WP_066117983.1

28. Ring 1,2-epoxyphenylacetyl-CoA isomerase (oxepin-CoA forming)
   Ring 1,2-epoxyphenylacetyl-CoA ⇌ 2-oxepin-2(3H)-ylideneacetyl-CoA  (cytosol)
   Genes: WP_066117970.1

29. Oxepin-CoA hydrolase/ 3-oxo-5,6-dehydrosuberyl-CoA semialdehyde dehydrogenase (NADP+)
   2-oxepin-2(3H)-ylideneacetyl-CoA + 2 H2O + NADP+ → 3-oxo-5,6-dehydrosuberyl-CoA + 2 H+ + NADPH  (cytosol)
   Genes: WP_066119940.1

30. 3-oxo-5,6-dehydrosuberyl-CoA thiolase, EC 2.3.1.223
   3-oxo-5,6-dehydrosuberyl-CoA + CoA → 2,3-dehydroadipyl-CoA + Acetyl-CoA  (cytosol)
   Genes: WP_066116731.1 and WP_066117970.1

31. 2,3-dehydroadipyl-CoA hydratase, EC 4.2.1.17
   2,3-dehydroadipyl-CoA + H2O ⇌ (3S)-3-Hydroxyadipyl-CoA  (cytosol)
   Genes: WP_017405989.1 or WP_066119934.1

32. 3-hydroxyadipyl-CoA dehydrogenase (NAD+), EC 1.1.1.35
   (3S)-3-Hydroxyadipyl-CoA + NAD+ ⇌ H+ + NADH + 3-Oxoadipyl-CoA  (cytosol)

33. Acetyl-CoA:butyrate-CoA transferase, EC 2.8.3.8
   Acetyl-CoA + Butyrate (n-C4:0) → Acetate + Butanoyl-CoA  (cytosol)
   Genes: WP_066116735.1 and WP_066120137.1

34. Acetyl-CoA:hexanoate-CoA transferase, EC 2.8.3.8
   Acetyl-CoA + Hexanoate (n-C6:0) → Acetate + Hexanoyl-CoA (n-C6:0CoA)  (cytosol)
   Genes: WP_066116735.1 and WP_066120137.1

35. Aldehyde dehydrogenase (acetaldehyde, NAD), EC 1.2.1.5
   Acetaldehyde + H2O + NAD+ → Acetate + 2 H+ + NADH  (cytosol)
   Genes: WP_066119170.1 or WP_066123036.1

36. Aldehyde dehydrogenase (butanal, NAD)
   Butanal + H2O + NAD+ → Butyrate (n-C4:0) + 2 H+ + NADH  (cytosol)
   Genes: WP_066123036.1

37. Allantoate amidohydrolase, EC 3.5.3.9
   Allantoate + 2 H+ + 2 H2O → CO2 + 2 Ammonium + (-)-Ureidoglycolate  (cytosol)
   Genes: WP_066113138.1

38. N-acetyl-D-mannosamine kinase, EC 2.7.1.60
   N-Acetyl-D-mannosamine + ATP → N-Acetyl-D-mannosamine 6-phosphate + ADP + H+  (cytosol)
   Genes: WP_066116592.1

39. L-fucose isomerase, EC 5.3.1.3
   D Arabinose ⇌ D-Ribulose  (cytosol)
   Genes: WP_083955521.1

40. 3,5-cyclic-nucleotide phosphodiesterase
   H2O + Cyclic diguanosine monophosphate → H+ + 5-Phosphoguanylyl(3->5)guanosine  (cytosol)
   Genes: WP_066116551.1 or WP_066116553.1 or WP_066116709.1 or WP_066116783.1 or WP_066119035.1 or WP_066119812.1 or WP_083955208.1 or WP_083955602.1

41. Formyl-CoA Transferase, EC 2.8.3.16
   Formyl-CoA + Oxalate ⇌ Formate + Oxalyl-CoA  (cytosol)
   Genes: WP_066118569.1 or WP_083955472.1

42. Glycerol-2-phosphate phosphatase, EC 3.1.3.19
   Glycerol 2-phosphate + H2O → Glycerol + Phosphate  (cytosol)
   Genes: WP_066120279.1

43. Galactarate dehydratase, EC 4.2.1.42
   D-Galactarate → 5-Dehydro-4-deoxy-D-glucarate + H2O  (cytosol)
   Genes: WP_066120569.1 or WP_066120890.1

44. 5-dehydro-4-deoxyglucarate aldolase, EC 4.1.2.20
   5-Dehydro-4-deoxy-D-glucarate → 2-Hydroxy-3-oxopropanoate + Pyruvate  (cytosol)

45. Hydroxypyruvate isomerase, EC 5.3.1.22
   Hydroxypyruvate ⇌ 2-Hydroxy-3-oxopropanoate  (cytosol)
   Genes: WP_066122707.1

46. Tartronate semialdehyde reductase, EC 1.1.1.60
   2-Hydroxy-3-oxopropanoate + H+ + NADH ⇌ (R)-Glycerate + NAD+  (cytosol)
   Genes: WP_066119156.1 or WP_066122703.1 or WP_066123399.1 or WP_083955433.1

47. Galactonate dehydratase, EC 4.2.1.6
   D-Galactonate → 2-Dehydro-3-deoxy-D-galactonate + H2O  (cytosol)
   Genes: WP_066113359.1 or WP_066114364.1 or WP_066114380.1

48. 2-dehydro-3-deoxygalactonokinase, EC 2.7.1.58
   2-Dehydro-3-deoxy-D-galactonate + ATP → 2-Dehydro-3-deoxy-D-galactonate 6-phosphate + ADP + H+  (cytosol)
   Genes: WP_066114366.1

49. Glucarate dehydratase, EC 4.2.1.40
   D-Glucarate → 5-Dehydro-4-deoxy-D-glucarate + H2O  (cytosol)
   Genes: WP_066122762.1

50. Hydroxypyruvate reductase (NADH), EC 1.1.1.81
   H+ + Hydroxypyruvate + NADH → (R)-Glycerate + NAD+  (cytosol)
   Genes: WP_066116674.1 or WP_066119621.1 or WP_066122068.1

51. Hydroxypyruvate reductase (NADPH), EC 1.1.1.81
   H+ + Hydroxypyruvate + NADPH → (R)-Glycerate + NADP+  (cytosol)
   Genes: WP_066116674.1 or WP_066119621.1

52. Ketoinositol reductase
   Myo-Inositol + NADP+ ⇌ H+ + NADPH + 2-Inosose  (cytosol)
   Genes: WP_066119728.1

53. B-galactosidase, EC 3.2.1.23
   H2O + Lactose → D-Galactose + D-Glucose  (cytosol)
   Genes: WP_066120223.1

54. Galactokinase, EC 2.7.1.6
   ATP + D-Galactose ⇌ ADP + Alpha-D-Galactose 1-phosphate + H+  (cytosol)

55. UDPglucose--hexose-1-phosphate uridylyltransferase, EC 2.7.7.12
   Alpha-D-Galactose 1-phosphate + UDPglucose ⇌ D-Glucose 1-phosphate + UDPgalactose  (cytosol)

56. Phosphoglucomutase, EC 5.4.2.5
   D-Glucose 1-phosphate ⇌ D-Glucose 6-phosphate  (cytosol)
   Genes: WP_066119008.1

57. Alpha,alpha-trehalose-phosphate synthase (UDP-forming), EC 2.4.1.15
   D-Glucose 6-phosphate + UDPglucose → H+ + Alpha,alpha'-Trehalose 6-phosphate + UDP  (cytosol)
   Genes: WP_066122754.1

58. Trehalose-6-phosphate hydrolase, EC 3.2.1.93
   H2O + Alpha,alpha'-Trehalose 6-phosphate → D-Glucose 6-phosphate + D-Glucose  (cytosol)
   Genes: WP_066119698.1

59. Trehalose-phosphatase, EC 3.1.3.12
   H2O + Alpha,alpha'-Trehalose 6-phosphate → Phosphate + Trehalose  (cytosol)
   Genes: WP_066122754.1 or WP_066122756.1 or WP_066123431.1

60. Maltose trehalose isomerase, EC 5.4.99.16
   Trehalose ⇌ Maltose  (cytosol)
   Genes: WP_066119689.1

61. Alpha,alpha-trehalase, EC 3.2.1.28
   H2O + Trehalose → 2 D-Glucose  (cytosol)
   Genes: WP_066123171.1

62. UDPglucose 4-epimerase, EC 5.1.3.2
   UDPglucose ⇌ UDPgalactose  (cytosol)
   Genes: WP_066115355.1 or WP_066120537.1 or WP_066120956.1 or WP_066121237.1 or WP_066121555.1

63. B-galactosidase, EC 3.2.1.23
   H2O + Lactose → D-Galactose + D-Glucose  (periplasm)
   Genes: WP_066120223.1

64. Lactaldehyde dehydrogenase, EC 1.2.1.22
   H2O + L-Lactaldehyde + NAD+ → 2 H+ + L-Lactate + NADH  (cytosol)
   Genes: WP_066113357.1 or WP_066123036.1

65. Malate decarboxylating oxidoreductase (decarboxylating), EC 1.1.1.83
   D-Malate + NAD+ → CO2 + NADH + Pyruvate  (cytosol)
   Genes: WP_066121299.1

66. Maltodextrin glucosidase (maltoheptaose), EC 3.2.1.20
   H2O + Maltoheptaose → D-Glucose + Maltohexaose  (cytosol)
   Genes: WP_066118528.1

67. Maltodextrin glucosidase (maltohexaose), EC 3.2.1.20
   H2O + Maltohexaose → D-Glucose + Maltopentaose  (cytosol)
   Genes: WP_066118528.1

68. Maltodextrin glucosidase (maltopentaose), EC 3.2.1.74
   H2O + Maltopentaose → D-Glucose + Maltotetraose  (cytosol)
   Genes: WP_066118528.1

69. Maltodextrin glucosidase (maltotetraose)
   H2O + Maltotetraose → D-Glucose + Maltotriose  (cytosol)
   Genes: WP_066118528.1

70. Maltodextrin glucosidase (maltotriose), EC 3.2.1.20
   H2O + Maltotriose → D-Glucose + Maltose  (cytosol)
   Genes: WP_066118528.1

71. Maltooligosyltrehalose synthase (maltotetraose)
   Maltotetraose → Maltosyltrehalose  (cytosol)
   Genes: WP_066119692.1

72. Maltooligosyltrehalose trehalohydrolase (maltosyltrehalose)
   H2O + Maltosyltrehalose → Maltose + Trehalose  (cytosol)
   Genes: WP_066119690.1

73. Maltooligosyltrehalose synthase (maltopentaose)
   Maltopentaose → Maltotriosyltrehalose  (cytosol)
   Genes: WP_066119692.1

74. Maltooligosyltrehalose trehalohydrolase (maltotriosyltrehalose)
   H2O + Maltotriosyltrehalose → Maltotriose + Trehalose  (cytosol)
   Genes: WP_066119690.1

75. Maltooligosyltrehalose synthase (maltohexaose)
   Maltohexaose → Maltotetraosyltrehalose  (cytosol)
   Genes: WP_066119692.1

76. Maltooligosyltrehalose trehalohydrolase (maltotetraosyltrehalose)
   H2O + Maltotetraosyltrehalose → Maltotetraose + Trehalose  (cytosol)
   Genes: WP_066119690.1

77. Methylmalonyl-CoA mutase
   Succinyl-CoA → (S)-Methylmalonyl-CoA  (cytosol)
   Genes: WP_066122258.1

78. Methylmalonyl-CoA decarboxylase, EC 4.1.1.9
   H+ + (S)-Methylmalonyl-CoA → CO2 + Propanoyl-CoA  (cytosol)

79. 2-methylcitrate synthase, EC 2.3.3.5
   H2O + Oxaloacetate + Propanoyl-CoA → 2-Methylcitrate + CoA + H+  (cytosol)
   Genes: WP_066116021.1

80. 2-methylcitrate dehydratase, EC 4.2.1.79
   2-Methylcitrate → Cis-2-Methylaconitate + H2O  (cytosol)
   Genes: WP_066115256.1

81. 2-methylisocitrate dehydratase, EC 4.2.1.99
   Cis-2-Methylaconitate + H2O ⇌ Methylisocitrate  (cytosol)
   Genes: WP_066116018.1 or WP_066119069.1 or WP_066122724.1

82. Phosphate acetyltransferase, EC 2.3.1.8
   Phosphate + Propanoyl-CoA → CoA + Propanoyl phosphate  (cytosol)

83. Propionate kinase, EC 2.7.2.15
   ADP + Propanoyl phosphate ⇌ ATP + Propionate (n-C3:0)  (cytosol)
   Genes: WP_003090282.1 or WP_066122756.1 or WP_066123431.1

84. Acetate-CoA ligase (ADP-forming), EC 6.2.1.13
   ATP + CoA + Propionate (n-C3:0) → ADP + Phosphate + Propanoyl-CoA  (cytosol)
   Genes: WP_056581650.1 or WP_066120849.1

85. Methylmalonyl-CoA epimerase, EC 5.1.99.1
   (R)-Methylmalonyl-CoA ⇌ (S)-Methylmalonyl-CoA  (cytosol)
   Genes: WP_066114848.1 or WP_066122245.1

86. Methylmalonyl-CoA mutase, EC 5.4.99.2
   Succinyl-CoA → (R)-Methylmalonyl-CoA  (cytosol)
   Genes: WP_066122258.1

87. Maltooligosyltrehalose synthase (maltoheptaose)
   Maltoheptaose → Maltopentaosyltrehalose  (cytosol)
   Genes: WP_066119692.1

88. Maltooligosyltrehalose trehalohydrolase (maltopentaosyltrehalose)
   H2O + Maltopentaosyltrehalose → Maltopentaose + Trehalose  (cytosol)
   Genes: WP_066119690.1

89. Phosphoglycolate phosphatase, EC 3.1.3.18
   2-Phosphoglycolate + H2O → Glycolate + Phosphate  (cytosol)
   Genes: WP_066113520.1 or WP_066114547.1 or WP_066115976.1

90. Glycolate oxidase
   Glycolate + Ubiquinone-8 → Glyoxylate + Ubiquinol-8  (cytosol)
   Genes: (WP_066113748.1 and WP_066122914.1) or (WP_066113748.1 and WP_066119438.1 and WP_066122914.1)

91. Glycolate oxidase
   Glycolate + Menaquinone 8 → Glyoxylate + Menaquinol 8  (cytosol)
   Genes: (WP_066113748.1 and WP_066122914.1) or (WP_066113748.1 and WP_066119438.1 and WP_066122914.1)

92. Glycolate oxidase
   2-Demethylmenaquinone 8 + Glycolate → 2-Demethylmenaquinol 8 + Glyoxylate  (cytosol)
   Genes: (WP_066113748.1 and WP_066122914.1) or (WP_066113748.1 and WP_066119438.1 and WP_066122914.1)

93. Phosphomannomutase, EC 5.4.2.8
   D-Mannose 1-phosphate ⇌ D-Mannose 6-phosphate  (cytosol)
   Genes: WP_066114713.1

94. Ribokinase, EC 2.7.1.15
   ATP + D-Ribose → ADP + H+ + Alpha-D-Ribose 5-phosphate  (cytosol)

95. Sorbitol-6-phosphate dehydrogenase, EC 1.1.1.140
   NAD+ + D-Sorbitol 6-phosphate ⇌ D-Fructose 6-phosphate + H+ + NADH  (cytosol)
   Genes: WP_083955253.1

96. Sucrose hydrolyzing enzyme, EC 3.2.1.48
   H2O + Sucrose → D-Fructose + D-Glucose  (cytosol)
   Genes: WP_066118528.1

97. Hexokinase (D-fructose:ATP), EC 2.7.1.4
   ATP + D-Fructose → ADP + D-Fructose 6-phosphate + H+  (cytosol)
   Genes: WP_066119983.1

98. Taurine dioxygenase, EC 1.14.11.17
   2-Oxoglutarate + O2 + Taurine → Aminoacetaldehyde + CO2 + H+ + Sulfite + Succinate  (cytosol)
   Genes: WP_066113052.1 or WP_066122813.1

99. 3-methyl-2-oxopentanoate dehydrogenase (ferredoxin)
   (S)-3-Methyl-2-oxopentanoate + CoA + Ferredoxin (oxidized form 4:2) ⇌ CO2 + H+ + 2-Methylbutanoyl-CoA + Ferredoxin (reduced form 4:2)  (cytosol)

100. Xylose isomerase, EC 5.3.1.5
   D-Xylose ⇌ D-Xylulose  (cytosol)

101. Xylulokinase, EC 2.7.1.17
   ATP + D-Xylulose → ADP + H+ + D-Xylulose 5-phosphate  (cytosol)
   Genes: WP_066114237.1

102. L-ribulose-phosphate 4-epimerase, EC 5.1.3.4
   L-Ribulose 5-phosphate ⇌ D-Xylulose 5-phosphate  (cytosol)
   Genes: WP_066122894.1

103. L-xylulokinase, EC 2.7.1.53
   ATP + L-Xylulose → ADP + H+ + L-Xylulose 5-phosphate  (cytosol)

104. L-xylulose 5-phosphate 3-epimerase, EC 5.1.3.22
   L-Xylulose 5-phosphate → L-Ribulose 5-phosphate  (cytosol)

Subsystem: Alternate Carbon Metabolism